Butanoate metabolism - Caenorhabditis remanei (nematode)
KEGG pathway crq00650
Organism: Caenorhabditis remanei (nematode) (Eukaryotes > Animals > other Ecdysozoa > Nematodes)
The steps and any description are KEGG's general ones. This genome's genes are matched to them by orthology.
Class: Metabolism > Carbohydrate metabolism

[GABA (gamma-Aminobutyrate) shunt (module M00027, complete in this genome)]
1) L-Glutamate => 4-Aminobutanoate. L-Glutamate <=> 4-Aminobutanoate + CO2 (R00261, EC 4.1.1.15). Catalysed by glutamate decarboxylase: GCK72_010984.
2) 4-Aminobutanoate <=> Succinate semialdehyde. 4-Aminobutanoate + 2-Oxoglutarate <=> Succinate semialdehyde + L-Glutamate (R01648, EC 2.6.1.19). Catalysed by 4-aminobutyrate aminotransferase / (S)-3-amino-2-methylpropionate transaminase: GCK72_014363.
3) Succinate semialdehyde => Succinate. Succinate semialdehyde + NAD+ + H2O <=> Succinate + NADH + H+ (R00713, EC 1.2.1.24). Catalysed by succinate-semialdehyde dehydrogenase: GCK72_005781.

[Ketone body biosynthesis, acetyl-CoA => acetoacetate/3-hydroxybutyrate/acetone (module M00088, partly present)]
1) Acetyl-CoA <=> Acetoacetyl-CoA. 2 Acetyl-CoA <=> CoA + Acetoacetyl-CoA (R00238, EC 2.3.1.9). Catalysed by acetyl-CoA C-acetyltransferase: GCK72_006417.
2) Acetoacetyl-CoA + Acetyl-CoA => (S)-3-Hydroxy-3-methylglutaryl-CoA. (S)-3-Hydroxy-3-methylglutaryl-CoA + CoA <=> Acetyl-CoA + H2O + Acetoacetyl-CoA (R01978, EC 2.3.3.10). Catalysed by hydroxymethylglutaryl-CoA synthase: GCK72_017787.
3) (S)-3-Hydroxy-3-methylglutaryl-CoA => Acetoacetate + Acetyl-CoA. (S)-3-Hydroxy-3-methylglutaryl-CoA <=> Acetyl-CoA + Acetoacetate (R01360, EC 4.1.3.4). Catalysed by hydroxymethylglutaryl-CoA lyase: GCK72_001194.
4) Acetoacetate <=> (R)-3-Hydroxybutanoate. Reaction R01361. No gene is listed for this step.
5) From the product of step 3: Acetoacetate => Acetone. Reaction R01366. No gene is listed for this step.

[Further reactions]
- Acetoacetate <=> Acetoacetyl-CoA. Succinyl-CoA + Acetoacetate <=> Succinate + Acetoacetyl-CoA (R00410, EC 2.8.3.5). Catalysed by 3-oxoacid CoA-transferase: GCK72_004846.
- Acetoacetate => Acetoacetyl-CoA. ATP + Acetoacetate + CoA <=> AMP + Diphosphate + Acetoacetyl-CoA (R01357, EC 6.2.1.16). Catalysed by acetoacetyl-CoA synthetase: GCK72_024744.
- Crotonoyl-CoA <=> (S)-3-Hydroxybutanoyl-CoA. (S)-3-Hydroxybutanoyl-CoA <=> Crotonoyl-CoA + H2O (R03026, EC 4.2.1.17). Catalysed by enoyl-CoA hydratase: GCK72_001474, GCK72_009505; enoyl-CoA hydratase / long-chain 3-hydroxyacyl-CoA dehydrogenase: GCK72_002699.
- (S)-3-Hydroxybutanoyl-CoA <=> Acetoacetyl-CoA. (S)-3-Hydroxybutanoyl-CoA + NAD+ <=> Acetoacetyl-CoA + NADH + H+ (R01975, EC 1.1.1.35). Catalysed by 3-hydroxyacyl-CoA dehydrogenase: GCK72_014348, GCK72_014349, GCK72_023292, GCK72_018999, GCK72_009424.
- 2-Oxoglutarate => 2-Hydroxyglutarate. 2-Hydroxyglutarate + FAD <=> 2-Oxoglutarate + FADH2 (R03534, EC 1.1.99.2). Catalysed by 2-hydroxyglutarate dehydrogenase: GCK72_019082.

[Compounds on the reference map, across all species]
Pyruvate; Acetyl-CoA; L-Glutamate; 2-Oxoglutarate; Succinate; Succinyl-CoA; Fumarate; Methanol; Butanoyl-CoA; Acetoacetate; Acetone; Succinate semialdehyde; Butanoic acid; Acetoacetyl-CoA; 4-Aminobutanoate; (S)-3-Hydroxy-3-methylglutaryl-CoA; (R)-Malate; Diacetyl; (R)-Acetoin; Crotonoyl-CoA; 4-Hydroxybutanoic acid; (R)-3-Hydroxybutanoate; (S)-3-Hydroxybutanoyl-CoA; Maleic acid; Butanal; (S)-Acetoin; Propan-2-ol; Vinylacetyl-CoA; Glutaconyl-1-CoA; Butanoylphosphate; 2-Hydroxyglutarate; (R,R)-Butane-2,3-diol; (S,S)-Butane-2,3-diol; 2-Hydroxyglutaryl-CoA; (R)-3-Hydroxybutanoyl-CoA; (R)-3-((R)-3-Hydroxybutanoyloxy)butanoate; (S)-2-Acetolactate; 1-Butanol; Poly-beta-hydroxybutyrate; 3-Butynoate; 3-Butyn-1-al; 3-Butyn-1-ol; 4-Hydroxybutyryl-CoA; Methyl acetate; meso-2,3-Butanediol; Propane; Butane

[Modules complete in this genome]
- GABA (gamma-Aminobutyrate) shunt (M00027)

[Related pathways]
- Glycolysis / Gluconeogenesis; Citrate cycle (TCA cycle); Alanine, aspartate and glutamate metabolism; Arginine and proline metabolism; Pyruvate metabolism; Vitamin B6 metabolism
